One subsystem of EMBL GEMs Streptomyces thermovulgaris NRRL B 12375, a genome-scale metabolic model of Streptomyces thermovulgaris NRRL B 12375: 79 reactions and 51 genes.
The model file names no subsystems; reactions are grouped by the subsystem or pathway that their identifiers have in BiGG, VMH, KEGG or MetaCyc, so a group may be only a fragment of its pathway.

1. Adenosine deaminase, EC 3.5.4.4
   Adenosine + H+ + H2O -> Inosine + Ammonium  (cytosol)
   Genes: WP_067394380.1 or WP_067395528.1 or WP_067397035.1

2. Purine-nucleoside phosphorylase (Inosine), EC 2.4.2.15
   Inosine + Phosphate <-> Hypoxanthine + Alpha-D-Ribose 1-phosphate  (cytosol)
   Genes: WP_067394343.1

3. Hypoxanthine dehydrogenase, EC 1.17.1.4
   H2O + Hypoxanthine + NAD+ -> H+ + NADH + Xanthine  (cytosol)
   Genes: WP_067388088.1 or WP_086793953.1

4. Purine-nucleoside phosphorylase (Xanthosine), EC 2.4.2.1
   Phosphate + Xanthosine <-> Alpha-D-Ribose 1-phosphate + Xanthine  (cytosol)
   Genes: WP_067394343.1

5. Purine-nucleoside phosphorylase (Adenosine), EC 2.4.2.1
   Adenosine + Phosphate <-> Adenine + Alpha-D-Ribose 1-phosphate  (cytosol)
   Genes: WP_067394343.1

6. Adenine phosphoribosyltransferase, EC 2.4.2.8
   Adenine + 5-Phospho-alpha-D-ribose 1-diphosphate -> AMP + Diphosphate  (cytosol)
   Genes: WP_067399121.1

7. Purine-nucleoside phosphorylase (Deoxyadenosine), EC 2.4.2.1
   Deoxyadenosine + Phosphate <-> 2-Deoxy-D-ribose 1-phosphate + Adenine  (cytosol)
   Genes: WP_067394343.1

8. Purine-nucleoside phosphorylase (Deoxyguanosine), EC 2.4.2.4
   Deoxyguanosine + Phosphate <-> 2-Deoxy-D-ribose 1-phosphate + Guanine  (cytosol)
   Genes: WP_067394343.1

9. Purine-nucleoside phosphorylase (Deoxyinosine), EC 2.4.2.4
   Deoxyinosine + Phosphate <-> 2-Deoxy-D-ribose 1-phosphate + Hypoxanthine  (cytosol)
   Genes: WP_067394343.1

10. Thymidine phosphorylase, EC 2.4.2.4
   Phosphate + Thymidine <-> 2-Deoxy-D-ribose 1-phosphate + Thymine  (cytosol)
   Genes: WP_086792845.1

11. Hypoxanthine phosphoribosyltransferase (Hypoxanthine), EC 2.4.2.8
   Hypoxanthine + 5-Phospho-alpha-D-ribose 1-diphosphate -> IMP + Diphosphate  (cytosol)
   Genes: WP_067393679.1

12. Guanine deaminase, EC 3.5.4.3
   Guanine + H+ + H2O -> Ammonium + Xanthine  (cytosol)
   Genes: WP_067391023.1

13. Xanthine dehydrogenase, EC 1.17.1.4
   H2O + NAD+ + Xanthine -> H+ + NADH + Urate  (cytosol)
   Genes: WP_067388088.1 or WP_086793953.1

14. Purine-nucleoside phosphorylase (Guanosine), EC 2.4.2.15
   Guanosine + Phosphate <-> Guanine + Alpha-D-Ribose 1-phosphate  (cytosol)
   Genes: WP_067394343.1

15. Adenylate kinase, EC 2.7.4.3
   AMP + ATP <-> 2 ADP  (cytosol)
   Genes: WP_067397076.1 or WP_079129750.1

16. Adentylate kinase (GTP), EC 2.7.4.4
   AMP + GTP <-> ADP + GDP  (cytosol)
   Genes: WP_067397076.1 or WP_079129750.1

17. Adenosine kinase, EC 2.7.1.74
   Adenosine + ATP -> ADP + AMP + H+  (cytosol)
   Genes: WP_067391757.1 or WP_067397076.1

18. ATP amine hydrolysis (spontaneous), EC 3.5.4.18
   ATP + H+ + H2O -> ITP + Ammonium  (cytosol)
   Genes: none (spontaneous)

19. Adentylate kinase (ITP)
   AMP + ITP <-> ADP + IDP  (cytosol)
   Genes: WP_067397076.1 or WP_079129750.1

20. Nucleoside-triphosphatase (ITP), EC 3.6.1.5
   H2O + ITP -> H+ + IDP + Phosphate  (cytosol)
   Genes: WP_067391597.1 or WP_067397653.1

21. Nucleoside triphosphate pyrophosphorylase (itp), EC 3.6.1.8
   H2O + ITP -> H+ + IMP + Diphosphate  (cytosol)
   Genes: WP_086792622.1

22. Cytosine deaminase, EC 3.5.4.1
   Cytosine + H+ + H2O -> Ammonium + Uracil  (cytosol)
   Genes: WP_067400213.1 or WP_086792950.1

23. Uracil phosphoribosyltransferase, EC 2.4.2.9
   5-Phospho-alpha-D-ribose 1-diphosphate + Uracil -> Diphosphate + UMP  (cytosol)
   Genes: WP_067397716.1 or WP_067400203.1

24. 5'-nucleotidase (UMP), EC 3.1.3.5
   H2O + UMP -> Phosphate + Uridine  (cytosol)
   Genes: WP_067389742.1 or WP_067395838.1

25. Uridine kinase  ATPUridine, EC 2.7.1.48
   ATP + Uridine -> ADP + H+ + UMP  (cytosol)
   Genes: WP_067388780.1

26. UMP kinase, EC 2.7.4.4
   ATP + UMP <-> ADP + UDP  (cytosol)
   Genes: WP_067395592.1 or WP_067397894.1

27. Uridine kinase (GTP:Uridine), EC 2.7.1.48
   GTP + Uridine -> GDP + H+ + UMP  (cytosol)
   Genes: WP_067388780.1

28. Cytidine deaminase, EC 3.5.4.5
   Cytidine + H+ + H2O -> Ammonium + Uridine  (cytosol)
   Genes: WP_067397092.1 or WP_086792847.1

29. ATP:cytidine 5'-phosphotransferase, EC 2.7.1.48
   ATP + Cytidine -> ADP + CMP + H+  (cytosol)
   Genes: WP_067388780.1

30. Cytidine kinase (GTP), EC 2.7.1.48
   Cytidine + GTP -> CMP + GDP + H+  (cytosol)
   Genes: WP_067388780.1

31. Cytidylate kinase (CMP), EC 2.7.4.25
   ATP + CMP <-> ADP + CDP  (cytosol)
   Genes: WP_067397894.1

32. Nucleoside-diphosphate kinase (ATP:CDP), EC 2.7.4.6
   ATP + CDP <-> ADP + CTP  (cytosol)
   Genes: WP_067389844.1

33. Nucleoside-triphosphatase (CTP), EC 3.6.1.5
   CTP + H2O -> CDP + H+ + Phosphate  (cytosol)
   Genes: WP_067391597.1 or WP_067397653.1

34. Ribonucleoside-diphosphate reductase (CDP), EC 1.17.4.1
   CDP + Reduced thioredoxin -> DCDP + H2O + Oxidized thioredoxin  (cytosol)
   Genes: WP_067388607.1 or WP_067393331.1 or WP_067397837.1 or (WP_067391552.1 and WP_086793382.1)

35. Cytidylate kinase (dCMP), EC 2.7.4.25
   ATP + DCMP <-> ADP + DCDP  (cytosol)
   Genes: WP_067397894.1

36. Nucleoside-diphosphate kinase (ATP:dCDP), EC 2.7.4.6
   ATP + DCDP <-> ADP + DCTP  (cytosol)
   Genes: WP_067389844.1

37. DCTP deaminase, EC 3.5.4.13
   DCTP + H+ + H2O -> DUTP + Ammonium  (cytosol)
   Genes: WP_067398867.1

38. DUTP diphosphatase, EC 3.6.1.23
   DUTP + H2O -> DUMP + H+ + Diphosphate  (cytosol)
   Genes: WP_067393165.1

39. 5'-nucleotidase (dUMP), EC 3.1.3.89
   DUMP + H2O -> Deoxyuridine + Phosphate  (cytosol)
   Genes: WP_067389742.1 or WP_067395838.1

40. Deoxyuridine kinase (ATP:Deoxyuridine), EC 2.7.1.21
   ATP + Deoxyuridine -> ADP + DUMP + H+  (cytosol)
   Genes: WP_067393229.1

41. Nucleoside-diphosphate kinase (ATP:dUDP), EC 2.7.4.6
   ATP + DUDP <-> ADP + DUTP  (cytosol)
   Genes: WP_067389844.1

42. Deoxyadenosine deaminase, EC 3.5.4.4
   Deoxyadenosine + H+ + H2O -> Deoxyinosine + Ammonium  (cytosol)
   Genes: WP_067395528.1 or WP_067397035.1

43. Deoxycytidine deaminase, EC 3.5.4.5
   Deoxycytidine + H+ + H2O -> Deoxyuridine + Ammonium  (cytosol)
   Genes: WP_067397092.1

44. Diguanylate cyclase
   2 GTP -> 2 Diphosphate + Cyclic diguanosine monophosphate  (cytosol)
   Genes: WP_067391431.1 or WP_067394368.1 or WP_067396761.1 or WP_067397237.1 or WP_086791267.1 or WP_086792264.1

45. GTP diphosphohydrolase, EC 3.6.1.5
   GTP + 2 H2O -> GMP + 2 H+ + 2 Phosphate  (cytosol)
   Genes: WP_067399124.1

46. Guanylate kinase (GMP:ATP), EC 2.7.4.8
   ATP + GMP <-> ADP + GDP  (cytosol)
   Genes: WP_067397708.1

47. GTP amine hydrolysis (spontaneous)
   GTP + H+ + H2O -> Ammonium + XTP  (cytosol)
   Genes: none (spontaneous)

48. Nucleoside triphosphate pyrophosphorylase (xtp), EC 3.6.1.66
   H2O + XTP -> H+ + Diphosphate + Xanthosine 5'-phosphate  (cytosol)
   Genes: WP_086792622.1

49. Linear diguanylate phosphodiesterase
   H2O + 5-Phosphoguanylyl(3->5)guanosine -> 2 GMP + H+  (cytosol)

50. Nucleoside-diphosphate kinase (ATP:GDP), EC 2.7.4.6
   ATP + GDP <-> ADP + GTP  (cytosol)
   Genes: WP_067389844.1

51. Nucleoside-diphosphate kinase (ATP:UDP), EC 2.7.4.6
   ATP + UDP <-> ADP + UTP  (cytosol)
   Genes: WP_067389844.1

52. Nicotinate-nucleotide adenylyltransferase, EC 2.7.7.18
   ATP + H+ + Nicotinate D-ribonucleotide <-> Deamino-NAD+ + Diphosphate  (cytosol)
   Genes: WP_067389907.1

53. 5'-nucleotidase (XMP), EC 3.1.3.5
   H2O + Xanthosine 5'-phosphate -> Phosphate + Xanthosine  (periplasm)
   Genes: WP_086794675.1

54. 5'-nucleotidase (IMP), EC 3.1.3.5
   H2O + IMP -> Inosine + Phosphate  (periplasm)
   Genes: WP_086794675.1

55. 5'-nucleotidase (UMP), EC 3.1.3.5
   H2O + UMP -> Phosphate + Uridine  (periplasm)
   Genes: WP_086794675.1

56. 5'-nucleotidase (dCMP), EC 3.1.3.89
   DCMP + H2O -> Deoxycytidine + Phosphate  (periplasm)
   Genes: WP_086794675.1

57. 5'-nucleotidase (CMP), EC 3.1.3.91
   CMP + H2O -> Cytidine + Phosphate  (periplasm)
   Genes: WP_086794675.1

58. 5'-nucleotidase (dTMP), EC 3.1.3.89
   DTMP + H2O -> Phosphate + Thymidine  (periplasm)
   Genes: WP_086794675.1

59. 5'-nucleotidase (dAMP), EC 3.1.3.89
   DAMP + H2O -> Deoxyadenosine + Phosphate  (periplasm)
   Genes: WP_086794675.1

60. 5'-nucleotidase (AMP), EC 3.1.3.5
   AMP + H2O -> Adenosine + Phosphate  (periplasm)
   Genes: WP_086794675.1

61. 5'-nucleotidase (dGMP), EC 3.1.3.89
   DGMP + H2O -> Deoxyguanosine + Phosphate  (periplasm)
   Genes: WP_086794675.1

62. 5'-nucleotidase (GMP), EC 3.1.3.5
   GMP + H2O -> Guanosine + Phosphate  (periplasm)
   Genes: WP_086794675.1

63. Nucleoside-triphosphatase (GTP), EC 3.6.5.6
   GTP + H2O -> GDP + H+ + Phosphate  (cytosol)
   Genes: WP_067391597.1 or WP_067397653.1

64. Nucleoside triphosphate pyrophosphorylase (gtp), EC 3.6.1.8
   GTP + H2O -> GMP + H+ + Diphosphate  (cytosol)
   Genes: WP_067396181.1

65. Nucleoside triphosphate tripolyhydrolase
   GTP + H2O -> Guanosine + Inorganic triphosphate  (cytosol)
   Genes: WP_079129564.1

66. Ribonucleoside-diphosphate reductase (ADP), EC 1.17.4.1
   ADP + Reduced thioredoxin -> DADP + H2O + Oxidized thioredoxin  (cytosol)
   Genes: WP_067388607.1 or WP_067393331.1 or WP_067397837.1 or (WP_067391552.1 and WP_086793382.1)

67. Deoxyadenylate kinase, EC 2.7.4.3
   ATP + DAMP <-> ADP + DADP  (cytosol)
   Genes: WP_067397076.1 or WP_067397794.1

68. Nucleoside-diphosphate kinase (ATP:dADP), EC 2.7.4.6
   ATP + DADP <-> ADP + DATP  (cytosol)
   Genes: WP_067389844.1

69. Nucleoside triphosphate pyrophosphorylase (datp), EC 3.6.1.19
   DATP + H2O -> DAMP + H+ + Diphosphate  (cytosol)
   Genes: WP_067389490.1

70. Ribonucleoside-diphosphate reductase (GDP), EC 1.17.4.1
   GDP + Reduced thioredoxin -> DGDP + H2O + Oxidized thioredoxin  (cytosol)
   Genes: WP_067388607.1 or WP_067393331.1 or WP_067397837.1 or (WP_067391552.1 and WP_086793382.1)

71. Deoxyguanylate kinase (dGMP:ATP), EC 2.7.4.8
   ATP + DGMP <-> ADP + DGDP  (cytosol)
   Genes: WP_067397708.1

72. Nucleoside-diphosphate kinase (ATP:dGDP), EC 2.7.4.6
   ATP + DGDP <-> ADP + DGTP  (cytosol)
   Genes: WP_067389844.1

73. Nucleoside triphosphate pyrophosphorylase (dgtp), EC 3.6.1.19
   DGTP + H2O -> DGMP + H+ + Diphosphate  (cytosol)
   Genes: WP_067396181.1

74. Nucleoside triphosphate tripolyhydrolase, EC 3.1.5.1
   DGTP + H2O -> Deoxyguanosine + Inorganic triphosphate  (cytosol)
   Genes: WP_079129564.1

75. Ribonucleoside-diphosphate reductase (UDP), EC 1.17.4.1
   Reduced thioredoxin + UDP -> DUDP + H2O + Oxidized thioredoxin  (cytosol)
   Genes: WP_067388607.1 or WP_067393331.1 or WP_067397837.1 or (WP_067391552.1 and WP_086793382.1)

76. DTMP kinase, EC 2.7.4.9
   ATP + DTMP <-> ADP + DTDP  (cytosol)
   Genes: WP_086793701.1

77. Nucleoside-diphosphate kinase (ATP:dTDP), EC 2.7.4.6
   ATP + DTDP <-> ADP + DTTP  (cytosol)
   Genes: WP_067389844.1

78. 5'-nucleotidase (dTMP), EC 3.1.3.89
   DTMP + H2O -> Phosphate + Thymidine  (cytosol)
   Genes: WP_067389742.1 or WP_067395838.1

79. Thymidine kinase (ATP:thymidine), EC 2.7.1.21
   ATP + Thymidine -> ADP + DTMP + H+  (cytosol)
   Genes: WP_067393229.1

Genes: WP_067394380.1, WP_067395528.1, WP_067397035.1, WP_067397076.1, WP_079129750.1, WP_067391757.1, WP_067399121.1, WP_067400213.1, WP_086792950.1, WP_067397092.1, WP_086792847.1, WP_067388780.1, WP_067397894.1, WP_067397794.1, WP_067398867.1, WP_067397708.1, WP_067391431.1, WP_067394368.1, WP_067396761.1, WP_067397237.1, WP_086791267.1, WP_086792264.1, WP_086793701.1, WP_067393229.1, WP_067393165.1, WP_067399124.1, WP_067391023.1, WP_067388088.1, WP_086793953.1, WP_067393679.1, WP_067389844.1, WP_067389907.1, WP_067389742.1, WP_067395838.1, WP_086794675.1, WP_067391597.1, WP_067397653.1, WP_067396181.1, WP_086792622.1, WP_067389490.1, WP_079129564.1, WP_067394343.1, WP_067388607.1, WP_067393331.1, WP_067397837.1, WP_067391552.1, WP_086793382.1, WP_086792845.1, WP_067395592.1, WP_067397716.1, WP_067400203.1

Subsystem: Nucleotide Salvage Pathway